Organism: Chlorocebus sabaeus
Source: Rat Genome Database Pathway Ontology annotations
Evidence codes: ISO sequence orthology

Genes annotated directly (2):
- CYP11B1 (cytochrome P450 family 11 subfamily B member 1): ISO PMID:11832364
- CYP11B2 (cytochrome P450 family 11 subfamily B member 2): ISO PMID:7829497

Further genes annotated to more specific terms (7):
- CYP11A1 (cytochrome P450 family 11 subfamily A member 1)
- CYP17A1 (cytochrome P450 family 17 subfamily A member 1)
- CYP21A2 (cytochrome P450 family 21 subfamily A member 2)
- FDX1 (ferredoxin 1)
- FDXR (ferredoxin reductase)
- POR (cytochrome p450 oxidoreductase)
- STAR (steroidogenic acute regulatory protein)

Pathway: C21-steroid hormone biosynthetic pathway
Those metabolic reactions involved in the synthesis of C21-steroid hormones. Pregnenolone, the first C21 steroid derived from cholesterol, and progesterone, to which pregnenolone can be converted, provide the starting materials for the biosynthesis of C21, C19 and C18 steroid hormones. The C21 class includes glucocorticoids such as cortisol and mineralocorticoids such as aldosterone. Glucocorticoids and mineralocorticoids are collectively referred to as corticosteroids.
Identifier: PW:0000070
Parent terms: is a steroid hormone biosynthetic pathway
Child terms with annotated genes: mineralocorticoid biosynthetic pathway (7); glucocorticoid biosynthetic pathway (8)
